Flowering under drought stress

Organism: Prunus persica
Source: Plant Reactome R-PPE-9928785

Inferred computationally, by protein orthology, from the curated rice pathway; names of forms and residue numbers follow that pathway's proteins.

Parent pathway: Responses to stimuli: abiotic stimuli and stresses
Child pathways:
- Severe drought
- Mild drought

Genes (sub-pathways included) (12): LOC18766228, LOC18766233, LOC18766555, LOC18771380, LOC18774596, LOC18776879, LOC18777795, LOC18784418, LOC18788475, LOC18789422, LOC18791667, PRUPE_3G239000